Pathway: Taurine and hypotaurine metabolism - Actinokineospora auranticolor
KEGG pathway aaur00430
Organism: Actinokineospora auranticolor (Prokaryotes > Bacteria > Actinomycetota > Actinokineospora)
Genes are placed on KEGG's reference pathway by orthology. The organism may not use every step.
Only part of this genome's gene assignments is listed here.
Class: Metabolism > Metabolism of other amino acids

[Reactions]
- L-Alanine <=> Pyruvate. L-Alanine + NAD+ + H2O <=> Pyruvate + Ammonia + NADH + H+ (R00396, EC 1.4.1.1). Catalysed by alanine dehydrogenase: ald (V5P93_006456).
